L-lysine biosynthesis via DAP pathway in Schaalia canis

Class: Amino-acid biosynthesis. Proteins placed by automatic annotation (unreviewed entries).

Sub-pathway: (S)-tetrahydrodipicolinate from L-aspartate
Step 1 of 4: aspartate kinase (EC 2.7.2.4). Genes: EII11_03020 (A0A3P1SFB5)
  L-aspartate + ATP = 4-phospho-L-aspartate + ADP [RHEA:23776]
Step 2 of 4: aspartate-semialdehyde dehydrogenase (EC 1.2.1.11). Genes: asd (EII11_03015, A0A3P1SFU0)
  L-aspartate 4-semialdehyde + phosphate + NADP(+) = 4-phospho-L-aspartate + NADPH + H(+) [RHEA:24284]
Step 3 of 4: 4-hydroxy-tetrahydrodipicolinate synthase (EC 4.3.3.7). Genes: dapA (EII11_02090, A0A3P1SGP3)
  L-aspartate 4-semialdehyde + pyruvate = (2S,4S)-4-hydroxy-2,3,4,5-tetrahydrodipicolinate + H2O + H(+) [RHEA:34171]
Step 4 of 4: 4-hydroxy-tetrahydrodipicolinate reductase (EC 1.17.1.8). Genes: dapB (EII11_02100, A0A3P1SI54)
  (S)-2,3,4,5-tetrahydrodipicolinate + NADP(+) + H2O = (2S,4S)-4-hydroxy-2,3,4,5-tetrahydrodipicolinate + NADPH + H(+) [RHEA:35331]
  (S)-2,3,4,5-tetrahydrodipicolinate + NAD(+) + H2O = (2S,4S)-4-hydroxy-2,3,4,5-tetrahydrodipicolinate + NADH + H(+) [RHEA:35323]

Sub-pathway: LL-2,6-diaminopimelate from (S)-tetrahydrodipicolinate (succinylase route)
Step 1 of 3: 2,3,4,5-tetrahydropyridine-2,6-dicarboxylate N-succinyltransferase (EC 2.3.1.117). Genes: dapD (EII11_04240, A0A3P1SFG7)
  (S)-2,3,4,5-tetrahydrodipicolinate + succinyl-CoA + H2O = (S)-2-succinylamino-6-oxoheptanedioate + CoA [RHEA:17325]

Sub-pathway: DL-2,6-diaminopimelate from LL-2,6-diaminopimelate
Step 1 of 1: diaminopimelate epimerase (EC 5.1.1.7). Genes: dapF (EII11_01950, A0A3P1SHD1)
  (2S,6S)-2,6-diaminopimelate = meso-2,6-diaminopimelate [RHEA:15393]

Sub-pathway: L-lysine from DL-2,6-diaminopimelate
Step 1 of 1: diaminopimelate decarboxylase (EC 4.1.1.20). Genes: lysA (EII11_07660, A0A3P1SE39)
  meso-2,6-diaminopimelate + H(+) = L-lysine + CO2 [RHEA:15101]
